Pathway: Pentose and glucuronate interconversions - Acinetobacter larvae
KEGG pathway ala00040
Organism: Acinetobacter larvae (Prokaryotes > Bacteria > other Gammaproteobacteria > Acinetobacter)
Genes are placed on KEGG's reference pathway by orthology. The organism may not use every step.
Class: Metabolism > Carbohydrate metabolism

## Reactions
- UDP-glucose <=> UDP-glucuronate. UDP-glucose + H2O + 2 NAD+ <=> UDP-glucuronate + 2 NADH + 2 H+ (R00286, EC 1.1.1.22). Catalysed by UDPglucose 6-dehydrogenase: BFG52_00595.
- D-Glucose 1-phosphate => UDP-glucose. UTP + D-Glucose 1-phosphate <=> Diphosphate + UDP-glucose (R00289, EC 2.7.7.9). Catalysed by UTP--glucose-1-phosphate uridylyltransferase: BFG52_00590.
- D-Ribulose 5-phosphate <=> D-Xylulose 5-phosphate (R01529, EC 5.1.3.1). Catalysed by ribulose-phosphate 3-epimerase: BFG52_02540.
- D-Ribulose 1-phosphate <=> Glycerone phosphate + Glycolaldehyde (R12696, EC 4.1.2.17). Catalysed by L-fuculose-phosphate aldolase: BFG52_16175.
